Acetyl-CoA biosynthesis in Sulfitobacter sabulilitoris

Class: Metabolic intermediate biosynthesis. Proteins placed by automatic annotation (unreviewed entries).

Sub-pathway: acetyl-CoA from acetate
Step 1 of 2: acetate kinase (EC 2.7.2.1). Genes: ackA (FDT80_11195, A0A5S3PFI9)
  acetate + ATP = acetyl phosphate + ADP [RHEA:11352]
